One subsystem of EMBL GEMs Photobacterium profundum SS9, a genome-scale metabolic model of Photobacterium profundum SS9: 108 reactions and 41 genes.
The model file names no subsystems; reactions are grouped by the subsystem or pathway that their identifiers have in BiGG, VMH, KEGG or MetaCyc, so a group may be only a fragment of its pathway.

1. 3-oxoacyl-[acyl-carrier-protein] reductase (n-C4:0), EC 1.1.1.100
   Acetoacetyl-ACP + H+ + NADPH <-> (3R)-3-Hydroxyacyl-[acyl-carrier protein] + NADP+  (cytosol)
   Genes: WP_011217936.1 or WP_011218580.1 or WP_011221168.1

2. 3-hydroxyacyl-[acyl-carrier-protein] dehydratase (n-C4:0), EC 4.2.1.58
   (3R)-3-Hydroxyacyl-[acyl-carrier protein] -> But-2-enoyl-[acyl-carrier protein] + H2O  (cytosol)
   Genes: WP_011218488.1 or WP_011219558.1

3. Enoyl-[acyl-carrier-protein] reductase (NADH) (n-C4:0), EC 2.3.1.-
   But-2-enoyl-[acyl-carrier protein] + H+ + NADH -> Butyryl-ACP (n-C4:0ACP) + NAD+  (cytosol)

4. 3-oxoacyl-[acyl-carrier-protein] synthase (n-C6:0), EC 2.3.1.86
   Butyryl-ACP (n-C4:0ACP) + H+ + Malonyl-[acyl-carrier protein] -> 3-Oxohexanoyl-[acyl-carrier protein] + Acyl carrier protein + CO2  (cytosol)
   Genes: WP_011217938.1 or WP_011218703.1 or WP_011219315.1 or WP_011220203.1

5. 3-oxoacyl-[acyl-carrier-protein] reductase (n-C6:0), EC 2.3.1.86
   3-Oxohexanoyl-[acyl-carrier protein] + H+ + NADPH <-> (R)-3-Hydroxyhexanoyl-[acyl-carrier protein] + NADP+  (cytosol)
   Genes: WP_011217936.1 or WP_011218580.1 or WP_011221168.1

6. 3-hydroxyacyl-[acyl-carrier-protein] dehydratase (n-C6:0), EC 4.2.1.59
   (R)-3-Hydroxyhexanoyl-[acyl-carrier protein] -> H2O + Trans-Hex-2-enoyl-[acyl-carrier protein]  (cytosol)
   Genes: WP_011218488.1 or WP_011219558.1

7. Enoyl-[acyl-carrier-protein] reductase (NADH) (n-C6:0), EC 2.3.1.-
   H+ + NADH + Trans-Hex-2-enoyl-[acyl-carrier protein] -> Hexanoyl-ACP (n-C6:0ACP) + NAD+  (cytosol)

8. 3-oxoacyl-[acyl-carrier-protein] synthase (n-C8:0), EC 2.3.1.86
   H+ + Hexanoyl-ACP (n-C6:0ACP) + Malonyl-[acyl-carrier protein] -> 3-Oxooctanoyl-[acyl-carrier protein] + Acyl carrier protein + CO2  (cytosol)
   Genes: WP_011217938.1 or WP_011218703.1 or WP_011219315.1 or WP_011220203.1

9. 3-oxoacyl-[acyl-carrier-protein] reductase (n-C8:0), EC 2.3.1.86
   3-Oxooctanoyl-[acyl-carrier protein] + H+ + NADPH <-> (R)-3-Hydroxyoctanoyl-[acyl-carrier protein] + NADP+  (cytosol)
   Genes: WP_011217936.1 or WP_011218580.1 or WP_011221168.1

10. 3-hydroxyacyl-[acyl-carrier-protein] dehydratase (n-C8:0), EC 4.2.1.59
   (R)-3-Hydroxyoctanoyl-[acyl-carrier protein] -> H2O + Trans-Oct-2-enoyl-[acyl-carrier protein]  (cytosol)
   Genes: WP_011218488.1 or WP_011219558.1

11. Enoyl-[acyl-carrier-protein] reductase (NADPH) (n-C8:0), EC 2.3.1.86
   H+ + NADPH + Trans-Oct-2-enoyl-[acyl-carrier protein] -> NADP+ + Octanoyl-ACP (n-C8:0ACP)  (cytosol)

12. 3-oxoacyl-[acyl-carrier-protein] synthase (n-C10:0), EC 2.3.1.86
   H+ + Malonyl-[acyl-carrier protein] + Octanoyl-ACP (n-C8:0ACP) -> 3-Oxodecanoyl-[acyl-carrier protein] + Acyl carrier protein + CO2  (cytosol)
   Genes: WP_011217938.1 or WP_011218703.1 or WP_011219315.1 or WP_011220203.1

13. 3-oxoacyl-[acyl-carrier-protein] reductase (n-C10:0), EC 2.3.1.86
   3-Oxodecanoyl-[acyl-carrier protein] + H+ + NADPH <-> (R)-3-Hydroxydecanoyl-[acyl-carrier protein] + NADP+  (cytosol)
   Genes: WP_011217936.1 or WP_011218580.1 or WP_011221168.1

14. 3-hydroxyacyl-[acyl-carrier-protein] dehydratase (n-C10:0), EC 4.2.1.59
   (R)-3-Hydroxydecanoyl-[acyl-carrier protein] -> H2O + Trans-Dec-2-enoyl-[acyl-carrier protein]  (cytosol)
   Genes: WP_011218488.1 or WP_011219558.1

15. Trans-2-decenoyl-ACP isomerase
   Trans-Dec-2-enoyl-[acyl-carrier protein] <-> Cis-dec-3-enoyl-[acyl-carrier protein] (n-C10:1)  (cytosol)
   Genes: WP_011218488.1

16. 3-oxoacyl-[acyl-carrier-protein] synthase (n-C12:1), EC 2.3.1.41
   Cis-dec-3-enoyl-[acyl-carrier protein] (n-C10:1) + H+ + Malonyl-[acyl-carrier protein] -> 3-oxo-cis-dodec-5-enoyl-[acyl-carrier protein] + Acyl carrier protein + CO2  (cytosol)
   Genes: WP_011218703.1 or WP_011219315.1 or WP_011220203.1

17. 3-oxoacyl-[acyl-carrier-protein] reductase (n-C12:1), EC 1.1.1.100
   3-oxo-cis-dodec-5-enoyl-[acyl-carrier protein] + H+ + NADPH -> (R)-3-hydroxy-cis-dodec-5-enoyl-[acyl-carrier protein] + NADP+  (cytosol)
   Genes: WP_011217936.1 or WP_011218580.1 or WP_011221168.1

18. 3-hydroxyacyl-[acyl-carrier-protein] dehydratase (n-C12:1), EC 4.2.1.61
   (R)-3-hydroxy-cis-dodec-5-enoyl-[acyl-carrier protein] -> H2O + Trans-3-cis-5-dodecenoyl-[acyl-carrier protein]  (cytosol)
   Genes: WP_011218488.1 or WP_011219558.1

19. Enoyl-[acyl-carrier-protein] reductase (NADH) (n-C12:1), EC 1.3.1.9
   H+ + NADH + Trans-3-cis-5-dodecenoyl-[acyl-carrier protein] -> Cis-dodec-5-enoyl-[acyl-carrier protein] (n-C12:1) + NAD+  (cytosol)

20. 3-oxoacyl-[acyl-carrier-protein] synthase (n-C14:1), EC 2.3.1.41
   Cis-dodec-5-enoyl-[acyl-carrier protein] (n-C12:1) + H+ + Malonyl-[acyl-carrier protein] -> 3-oxo-cis-myristol-7-eoyl-[acyl-carrier protein] + Acyl carrier protein + CO2  (cytosol)
   Genes: WP_011218703.1 or WP_011219315.1 or WP_011220203.1

21. 3-oxoacyl-[acyl-carrier-protein] reductase (n-C14:1), EC 1.1.1.100
   3-oxo-cis-myristol-7-eoyl-[acyl-carrier protein] + H+ + NADPH -> (R)-3-hydroxy-cis-myristol-7-eoyl-[acyl-carrier protein] + NADP+  (cytosol)
   Genes: WP_011217936.1 or WP_011218580.1 or WP_011221168.1

22. 3-hydroxyacyl-[acyl-carrier-protein] dehydratase (n-C14:1), EC 4.2.1.61
   (R)-3-hydroxy-cis-myristol-7-eoyl-[acyl-carrier protein] -> H2O + Trans-3-cis-7-myristoleoyl-[acyl-carrier protein]  (cytosol)
   Genes: WP_011218488.1 or WP_011219558.1

23. Enoyl-[acyl-carrier-protein] reductase (NADH) (n-C14:1), EC 1.3.1.9
   H+ + NADH + Trans-3-cis-7-myristoleoyl-[acyl-carrier protein] -> NAD+ + Cis-tetradec-7-enoyl-[acyl-carrier protein] (n-C14:1)  (cytosol)

24. 3-oxoacyl-[acyl-carrier-protein] synthase (n-C16:1), EC 2.3.1.41
   H+ + Malonyl-[acyl-carrier protein] + Cis-tetradec-7-enoyl-[acyl-carrier protein] (n-C14:1) -> 3-oxo-cis-palm-9-eoyl-[acyl-carrier protein] + Acyl carrier protein + CO2  (cytosol)
   Genes: WP_011218703.1 or WP_011219315.1 or WP_011220203.1

25. 3-oxoacyl-[acyl-carrier-protein] reductase (n-C16:1), EC 1.1.1.100
   3-oxo-cis-palm-9-eoyl-[acyl-carrier protein] + H+ + NADPH -> (R)-3-hydroxy-cis-palm-9-eoyl-[acyl-carrier protein] + NADP+  (cytosol)
   Genes: WP_011217936.1 or WP_011218580.1 or WP_011221168.1

26. 3-hydroxyacyl-[acyl-carrier-protein] dehydratase (n-C16:1), EC 4.2.1.61
   (R)-3-hydroxy-cis-palm-9-eoyl-[acyl-carrier protein] -> H2O + Trans-3-cis-9-palmitoleoyl-[acyl-carrier protein]  (cytosol)
   Genes: WP_011218488.1 or WP_011219558.1

27. Enoyl-[acyl-carrier-protein] reductase (NADH) (n-C16:1), EC 1.3.1.9
   H+ + NADH + Trans-3-cis-9-palmitoleoyl-[acyl-carrier protein] -> Cis-hexadec-9-enoyl-[acyl-carrier protein] (n-C16:1) + NAD+  (cytosol)

28. 3-oxoacyl-[acyl-carrier-protein] synthase (n-C18:1), EC 2.3.1.179
   H+ + Cis-hexadec-9-enoyl-[acyl-carrier protein] (n-C16:1) + Malonyl-[acyl-carrier protein] -> 3-oxo-cis-vacc-11-enoyl-[acyl-carrier protein] + Acyl carrier protein + CO2  (cytosol)
   Genes: WP_011217938.1 or WP_011218703.1 or WP_011219315.1 or WP_011220203.1

29. 3-oxoacyl-[acyl-carrier-protein] reductase (n-C18:1), EC 1.1.1.100
   3-oxo-cis-vacc-11-enoyl-[acyl-carrier protein] + H+ + NADPH -> (R)-3-hydroxy-cis-vacc-11-enoyl-[acyl-carrier protein] + NADP+  (cytosol)
   Genes: WP_011217936.1 or WP_011218580.1 or WP_011221168.1

30. 3-hydroxyacyl-[acyl-carrier-protein] dehydratase (n-C18:1), EC 4.2.1.61
   (R)-3-hydroxy-cis-vacc-11-enoyl-[acyl-carrier protein] -> H2O + Trans-3-cis-11-vacceoyl-[acyl-carrier protein]  (cytosol)
   Genes: WP_011218488.1 or WP_011219558.1

31. Enoyl-[acyl-carrier-protein] reductase (NADH) (n-C18:1), EC 1.3.1.9
   H+ + NADH + Trans-3-cis-11-vacceoyl-[acyl-carrier protein] -> NAD+ + Cis-octadec-11-enoyl-[acyl-carrier protein] (n-C18:1)  (cytosol)

32. Acyl-[acyl-carrier-protein] synthetase (n-C14:0), EC 6.2.1.20
   Acyl carrier protein + ATP + Tetradecanoate (n-C14:0) -> AMP + Myristoyl-ACP (n-C14:0ACP) + Diphosphate  (cytosol)
   Genes: WP_011219278.1 or (WP_011217937.1 and WP_011220214.1)

33. 3-oxoacyl-[acyl-carrier-protein] synthase (n-C16:0), EC 2.3.1.86
   H+ + Malonyl-[acyl-carrier protein] + Myristoyl-ACP (n-C14:0ACP) -> 3-Oxohexadecanoyl-[acyl-carrier protein] + Acyl carrier protein + CO2  (cytosol)
   Genes: WP_011217938.1 or WP_011218703.1 or WP_011219315.1 or WP_011220203.1

34. 3-oxoacyl-[acyl-carrier-protein] reductase (n-C16:0), EC 2.3.1.86
   3-Oxohexadecanoyl-[acyl-carrier protein] + H+ + NADPH <-> R-3-hydroxypalmitoyl-[acyl-carrier protein] + NADP+  (cytosol)
   Genes: WP_011217936.1 or WP_011218580.1 or WP_011221168.1

35. 3-hydroxyacyl-[acyl-carrier-protein] dehydratase (n-C16:0), EC 4.2.1.59
   R-3-hydroxypalmitoyl-[acyl-carrier protein] -> H2O + Trans-Hexadec-2-enoyl-[acyl-carrier protein]  (cytosol)
   Genes: WP_011218488.1 or WP_011219558.1

36. Enoyl-[acyl-carrier-protein] reductase (NADH) (n-C16:0), EC 1.3.1.9
   H+ + NADH + Trans-Hexadec-2-enoyl-[acyl-carrier protein] -> NAD+ + Palmitoyl-ACP (n-C16:0ACP)  (cytosol)

37. 3-oxoacyl-[acyl-carrier-protein] synthase (n-C18:0), EC 2.3.1.41
   H+ + Malonyl-[acyl-carrier protein] + Palmitoyl-ACP (n-C16:0ACP) -> 3-Oxooctadecanoyl-[acyl-carrier protein] + Acyl carrier protein + CO2  (cytosol)
   Genes: WP_011217938.1 or WP_011218703.1 or WP_011219315.1 or WP_011220203.1

38. 3-oxoacyl-[acyl-carrier-protein] reductase (n-C18:0), EC 1.1.1.100
   3-Oxooctadecanoyl-[acyl-carrier protein] + H+ + NADPH <-> (R)-3-Hydroxyoctadecanoyl-[acyl-carrier protein] + NADP+  (cytosol)
   Genes: WP_011217936.1 or WP_011218580.1 or WP_011221168.1

39. 3-hydroxyacyl-[acyl-carrier-protein] dehydratase (n-C18:0), EC 4.2.1.61
   (R)-3-Hydroxyoctadecanoyl-[acyl-carrier protein] -> H2O + Trans-octadec-2-enoyl-[acyl-carrier protein]  (cytosol)
   Genes: WP_011218488.1 or WP_011219558.1

40. Enoyl-[acyl-carrier-protein] reductase (NADH) (n-C18:0), EC 1.3.1.9
   H+ + NADH + Trans-octadec-2-enoyl-[acyl-carrier protein] -> NAD+ + Octadecanoyl-ACP (n-C18:0ACP)  (cytosol)

41. Acyl-[acyl-carrier-protein] synthetase  (n-C14:1), EC 6.2.1.20
   Acyl carrier protein + ATP + Tetradecenoate (n-C14:1) -> AMP + Diphosphate + Cis-tetradec-7-enoyl-[acyl-carrier protein] (n-C14:1)  (cytosol)
   Genes: WP_011219278.1 or (WP_011217937.1 and WP_011220214.1)

42. Fatty-acyl-ACP hydrolase, EC 3.1.2.14
   H2O + Cis-tetradec-7-enoyl-[acyl-carrier protein] (n-C14:1) -> Acyl carrier protein + H+ + Tetradecenoate (n-C14:1)  (cytosol)
   Genes: WP_011217495.1

43. Acyl-[acyl-carrier-protein] synthetase  (n-C16:0), EC 6.2.1.20
   Acyl carrier protein + ATP + Hexadecanoate (n-C16:0) -> AMP + Palmitoyl-ACP (n-C16:0ACP) + Diphosphate  (cytosol)
   Genes: WP_011219278.1 or (WP_011217937.1 and WP_011220214.1)

44. Fatty-acyl-ACP hydrolase, EC 3.1.2.14
   H2O + Palmitoyl-ACP (n-C16:0ACP) -> Acyl carrier protein + H+ + Hexadecanoate (n-C16:0)  (cytosol)
   Genes: WP_011217495.1

45. Acyl-[acyl-carrier-protein] synthetase  (n-C16:1)
   Acyl carrier protein + ATP + Hexadecenoate (n-C16:1) -> AMP + Cis-hexadec-9-enoyl-[acyl-carrier protein] (n-C16:1) + Diphosphate  (cytosol)
   Genes: WP_011219278.1 or (WP_011217937.1 and WP_011220214.1)

46. Fatty-acyl-ACP hydrolase, EC 3.1.2.14
   H2O + Cis-hexadec-9-enoyl-[acyl-carrier protein] (n-C16:1) -> Acyl carrier protein + H+ + Hexadecenoate (n-C16:1)  (cytosol)
   Genes: WP_011217495.1

47. Acyl-[acyl-carrier-protein] synthetase  (n-C18:1)
   Acyl carrier protein + ATP + Octadecenoate (n-C18:1) -> AMP + Cis-octadec-11-enoyl-[acyl-carrier protein] (n-C18:1) + Diphosphate  (cytosol)
   Genes: WP_011219278.1 or (WP_011217937.1 and WP_011220214.1)

48. Acyl-[acyl-carrier-protein] synthetase  (n-C18:0), EC 6.2.1.20
   Acyl carrier protein + ATP + Octadecanoate (n-C18:0) -> AMP + Octadecanoyl-ACP (n-C18:0ACP) + Diphosphate  (cytosol)
   Genes: WP_011219278.1 or (WP_011217937.1 and WP_011220214.1)

49. Acyl-[acyl-carrier-protein] synthetase  (n-C12:0), EC 6.2.1.
   Acyl carrier protein + ATP + Dodecanoate (n-C12:0) -> AMP + Dodecanoyl-ACP (n-C12:0ACP) + Diphosphate  (cytosol)
   Genes: WP_011219278.1 or (WP_011217937.1 and WP_011220214.1)

50. 3-oxoacyl-[acyl-carrier-protein] synthase (n-C14:0), EC 2.3.1.86
   Dodecanoyl-ACP (n-C12:0ACP) + H+ + Malonyl-[acyl-carrier protein] -> 3-Oxotetradecanoyl-[acyl-carrier protein] + Acyl carrier protein + CO2  (cytosol)
   Genes: WP_011217938.1 or WP_011218703.1 or WP_011219315.1 or WP_011220203.1

51. 3-oxoacyl-[acyl-carrier-protein] reductase (n-C14:0), EC 2.3.1.86
   3-Oxotetradecanoyl-[acyl-carrier protein] + H+ + NADPH <-> (R)-3-Hydroxytetradecanoyl-[acyl-carrier protein] + NADP+  (cytosol)
   Genes: WP_011217936.1 or WP_011218580.1 or WP_011221168.1

52. 3-hydroxyacyl-[acyl-carrier-protein] dehydratase (n-C14:0), EC 4.2.1.59
   (R)-3-Hydroxytetradecanoyl-[acyl-carrier protein] -> H2O + Trans-Tetradec-2-enoyl-[acyl-carrier protein]  (cytosol)
   Genes: WP_011218488.1 or WP_011219558.1

53. Enoyl-[acyl-carrier-protein] reductase (NADH) (n-C14:0), EC 2.3.1.-
   H+ + NADH + Trans-Tetradec-2-enoyl-[acyl-carrier protein] -> Myristoyl-ACP (n-C14:0ACP) + NAD+  (cytosol)

54. Fatty-acyl-ACP hydrolase, EC 3.1.2.14
   H2O + Myristoyl-ACP (n-C14:0ACP) -> Acyl carrier protein + H+ + Tetradecanoate (n-C14:0)  (cytosol)
   Genes: WP_011217495.1

55. Acyl-[acyl-carrier-protein] synthetase  (n-C10:0), EC 6.2.1.20
   Acyl carrier protein + ATP + Decanoate (n-C10:0) -> AMP + Decanoyl-ACP (n-C10:0ACP) + Diphosphate  (cytosol)
   Genes: WP_011219278.1 or (WP_011217937.1 and WP_011220214.1)

56. 3-oxoacyl-[acyl-carrier-protein] synthase (n-C12:0), EC 2.3.1.86
   Decanoyl-ACP (n-C10:0ACP) + H+ + Malonyl-[acyl-carrier protein] -> 3-Oxododecanoyl-[acyl-carrier protein] + Acyl carrier protein + CO2  (cytosol)
   Genes: WP_011217938.1 or WP_011218703.1 or WP_011219315.1 or WP_011220203.1

57. 3-oxoacyl-[acyl-carrier-protein] reductase (n-C12:0), EC 2.3.1.86
   3-Oxododecanoyl-[acyl-carrier protein] + H+ + NADPH <-> (R)-3-Hydroxydodecanoyl-[acyl-carrier protein] + NADP+  (cytosol)
   Genes: WP_011217936.1 or WP_011218580.1 or WP_011221168.1

58. 3-hydroxyacyl-[acyl-carrier-protein] dehydratase (n-C12:0), EC 4.2.1.59
   (R)-3-Hydroxydodecanoyl-[acyl-carrier protein] -> H2O + Trans-Dodec-2-enoyl-[acyl-carrier protein]  (cytosol)
   Genes: WP_011218488.1 or WP_011219558.1

59. Enoyl-[acyl-carrier-protein] reductase (NADH) (n-C12:0), EC 2.3.1.-
   H+ + NADH + Trans-Dodec-2-enoyl-[acyl-carrier protein] -> Dodecanoyl-ACP (n-C12:0ACP) + NAD+  (cytosol)

60. Fatty-acyl-ACP hydrolase, EC 3.1.2.21
   Dodecanoyl-ACP (n-C12:0ACP) + H2O -> Acyl carrier protein + Dodecanoate (n-C12:0) + H+  (cytosol)
   Genes: WP_011217495.1

61. Acyl-[acyl-carrier-protein] synthetase  (n-C8:0), EC 6.2.1.
   Acyl carrier protein + ATP + Octanoate (n-C8:0) -> AMP + Octanoyl-ACP (n-C8:0ACP) + Diphosphate  (cytosol)
   Genes: WP_011219278.1 or (WP_011217937.1 and WP_011220214.1)

62. Fatty-acyl-ACP hydrolase, EC 3.1.2.21
   H2O + Octanoyl-ACP (n-C8:0ACP) -> Acyl carrier protein + H+ + Octanoate (n-C8:0)  (cytosol)
   Genes: WP_011217495.1

63. Fatty-acyl-ACP hydrolase, EC 3.1.2.21
   Decanoyl-ACP (n-C10:0ACP) + H2O -> Acyl carrier protein + Decanoate (n-C10:0) + H+  (cytosol)
   Genes: WP_011217495.1

64. D-alanine-D-alanine ligase (reversible), EC 6.3.2.4
   2 D-Alanine + ATP <-> ADP + D-Alanyl-D-alanine + H+ + Phosphate  (cytosol)
   Genes: WP_011220997.1 or WP_041394313.1

65. UDP-N-acetylmuramoyl-L-alanyl-D-glutamyl-meso-2,6-diaminopimeloyl-D-alanyl-D-alanine synthetase, EC 6.3.2.10
   D-Alanyl-D-alanine + ATP + UDP-N-acetylmuramoyl-L-alanyl-D-gamma-glutamyl-meso-2,6-diaminopimelate -> ADP + H+ + Phosphate + UDP-N-acetylmuramoyl-L-alanyl-D-glutamyl-meso-2,6-diaminopimeloyl-D-alanyl-D-alanine  (cytosol)
   Genes: WP_011219779.1

66. Phospho-N-acetylmuramoyl-pentapeptide-transferase (meso-2,6-diaminopimelate), EC 2.7.8.13
   Undecaprenyl phosphate + UDP-N-acetylmuramoyl-L-alanyl-D-glutamyl-meso-2,6-diaminopimeloyl-D-alanyl-D-alanine -> Undecaprenyl-diphospho-N-acetylmuramoyl-L-alanyl-D-glutamyl-meso-2,6-diaminopimeloyl-D-alanyl-D-alanine + UMP  (cytosol)
   Genes: WP_011219778.1

67. UDP-N-acetylglucosamine-N-acetylmuramyl-(pentapeptide)pyrophosphoryl-undecaprenol N-acetylglucosamine transferase, EC 2.4.1.227
   UDP-N-acetyl-D-glucosamine + Undecaprenyl-diphospho-N-acetylmuramoyl-L-alanyl-D-glutamyl-meso-2,6-diaminopimeloyl-D-alanyl-D-alanine -> H+ + Undecaprenyl-diphospho-N-acetylmuramoyl-(N-acetylglucosamine)-L-ala-D-glu-meso-2,6-diaminopimeloyl-D-ala-D-ala + UDP  (cytosol)
   Genes: WP_041394825.1

68. Ethanolamine ammonia-lyase, EC 4.3.1.7
   Ethanolamine -> Acetaldehyde + Ammonium  (cytosol)

69. Fatty-acid-CoA ligase (decanoate transport via vectoral Co-A coupling)
   ATP [cytosol] + CoA [cytosol] + Decanoate (n-C10:0) [periplasm] + H+ [periplasm] -> AMP [cytosol] + Decanoyl-CoA (n-C10:0CoA) [cytosol] + H+ [cytosol] + Diphosphate [cytosol]
   Genes: WP_011217819.1

70. Fatty-acid-CoA thioesterase (decanoate), EC 3.1.2.2
   Decanoyl-CoA (n-C10:0CoA) + H2O -> CoA + Decanoate (n-C10:0) + H+  (cytosol)
   Genes: WP_041393945.1

71. Fatty-acid-CoA ligase (dodecanoate transport via vectoral Co-A coupling)
   ATP [cytosol] + CoA [cytosol] + Dodecanoate (n-C12:0) [periplasm] + H+ [periplasm] -> AMP [cytosol] + Dodecanoyl-CoA (n-C12:0CoA) [cytosol] + H+ [cytosol] + Diphosphate [cytosol]
   Genes: WP_011217819.1

72. Fatty-acid-CoA thioesterase (dodecanoate), EC 3.1.2.2
   Dodecanoyl-CoA (n-C12:0CoA) + H2O -> CoA + Dodecanoate (n-C12:0) + H+  (cytosol)
   Genes: WP_041393945.1

73. Fatty-acid-CoA ligase (tetradecanoate transport via vectoral Co-A coupling)
   ATP [cytosol] + CoA [cytosol] + H+ [periplasm] + Tetradecanoate (n-C14:0) [periplasm] -> AMP [cytosol] + H+ [cytosol] + Diphosphate [cytosol] + Tetradecanoyl-CoA (n-C14:0CoA) [cytosol]
   Genes: WP_011217819.1

74. Fatty-acid-CoA thioesterase (tetradecanoate), EC 3.1.2.2
   H2O + Tetradecanoyl-CoA (n-C14:0CoA) -> CoA + H+ + Tetradecanoate (n-C14:0)  (cytosol)
   Genes: WP_011221863.1 or WP_041393945.1

75. Fatty-acid-CoA ligase (tetradecenoate transport via vectoral Co-A coupling)
   ATP [cytosol] + CoA [cytosol] + H+ [periplasm] + Tetradecenoate (n-C14:1) [periplasm] -> AMP [cytosol] + H+ [cytosol] + Diphosphate [cytosol] + Tetradecenoyl-CoA (n-C14:1CoA) [cytosol]
   Genes: WP_011217819.1

76. Fatty-acid-CoA thioesterase (tetradecenoate)
   H2O + Tetradecenoyl-CoA (n-C14:1CoA) -> CoA + H+ + Tetradecenoate (n-C14:1)  (cytosol)
   Genes: WP_041393945.1

77. Fatty-acid-CoA ligase (hexadecanoate transport via vectoral Co-A coupling)
   ATP [cytosol] + CoA [cytosol] + H+ [periplasm] + Hexadecanoate (n-C16:0) [periplasm] -> AMP [cytosol] + H+ [cytosol] + Palmitoyl-CoA (n-C16:0CoA) [cytosol] + Diphosphate [cytosol]
   Genes: WP_011217819.1

78. Fatty-acid-CoA thioesterase (hexadecanoate), EC 3.1.2.22
   H2O + Palmitoyl-CoA (n-C16:0CoA) -> CoA + H+ + Hexadecanoate (n-C16:0)  (cytosol)
   Genes: WP_011221863.1 or WP_041393945.1

79. Fatty-acid-CoA ligase (hexadecenoate transport via vectoral Co-A coupling)
   ATP [cytosol] + CoA [cytosol] + H+ [periplasm] + Hexadecenoate (n-C16:1) [periplasm] -> AMP [cytosol] + H+ [cytosol] + Hexadecenoyl-CoA (n-C16:1CoA) [cytosol] + Diphosphate [cytosol]
   Genes: WP_011217819.1

80. Fatty-acid-CoA thioesterase (hexadecenoate)
   H2O + Hexadecenoyl-CoA (n-C16:1CoA) -> CoA + H+ + Hexadecenoate (n-C16:1)  (cytosol)
   Genes: WP_011221863.1 or WP_041393945.1

81. Fatty-acid-CoA ligase (octadecanoate transport via vectoral Co-A coupling)
   ATP [cytosol] + CoA [cytosol] + H+ [periplasm] + Octadecanoate (n-C18:0) [periplasm] -> AMP [cytosol] + H+ [cytosol] + Diphosphate [cytosol] + Stearoyl-CoA (n-C18:0CoA) [cytosol]
   Genes: WP_011217819.1

82. Fatty-acid-CoA thioesterase (octadecanoate), EC 3.1.2.2
   H2O + Stearoyl-CoA (n-C18:0CoA) -> CoA + H+ + Octadecanoate (n-C18:0)  (cytosol)
   Genes: WP_041393945.1

83. Fatty-acid-CoA ligase (octadecenoate transport via vectoral Co-A coupling)
   ATP [cytosol] + CoA [cytosol] + H+ [periplasm] + Octadecenoate (n-C18:1) [periplasm] -> AMP [cytosol] + H+ [cytosol] + Octadecenoyl-CoA (n-C18:1CoA) [cytosol] + Diphosphate [cytosol]
   Genes: WP_011217819.1

84. Fatty-acid-CoA thioesterase (octadecenoate)
   H2O + Octadecenoyl-CoA (n-C18:1CoA) -> CoA + H+ + Octadecenoate (n-C18:1)  (cytosol)
   Genes: WP_041393945.1

85. Fatty-acid-CoA ligase (hexanoate transport via vectoral Co-A coupling)
   ATP [cytosol] + CoA [cytosol] + H+ [periplasm] + Hexanoate (n-C6:0) [periplasm] -> AMP [cytosol] + H+ [cytosol] + Hexanoyl-CoA (n-C6:0CoA) [cytosol] + Diphosphate [cytosol]
   Genes: WP_011217819.1

86. Fatty-acid-CoA thioesterase (hexanoate)
   H2O + Hexanoyl-CoA (n-C6:0CoA) -> CoA + H+ + Hexanoate (n-C6:0)  (cytosol)
   Genes: WP_041393945.1

87. Fatty-acid-CoA ligase (octanoate transport via vectoral Co-A coupling)
   ATP [cytosol] + CoA [cytosol] + H+ [periplasm] + Octanoate (n-C8:0) [periplasm] -> AMP [cytosol] + H+ [cytosol] + Octanoyl-CoA (n-C8:0CoA) [cytosol] + Diphosphate [cytosol]
   Genes: WP_011217819.1

88. Fatty-acid-CoA thioesterase (octanoate)
   H2O + Octanoyl-CoA (n-C8:0CoA) -> CoA + H+ + Octanoate (n-C8:0)  (cytosol)
   Genes: WP_041393945.1

89. Glucosamine-1-phosphate N-acetyltransferase, EC 2.3.1.157
   Acetyl-CoA + D-Glucosamine 1-phosphate -> N-Acetyl-D-glucosamine 1-phosphate + CoA + H+  (cytosol)
   Genes: WP_011218889.1 or WP_011220093.1

90. UDP-N-acetylglucosamine diphosphorylase, EC 2.7.7.23
   N-Acetyl-D-glucosamine 1-phosphate + H+ + UTP -> Diphosphate + UDP-N-acetyl-D-glucosamine  (cytosol)
   Genes: WP_011218889.1 or WP_011220093.1

91. UDP-N-acetylglucosamine 1-carboxyvinyltransferase, EC 2.5.1.7
   Phosphoenolpyruvate + UDP-N-acetyl-D-glucosamine -> Phosphate + UDP-N-acetyl-3-O-(1-carboxyvinyl)-D-glucosamine  (cytosol)
   Genes: WP_041394538.1

92. UDP-N-acetylenolpyruvoylglucosamine reductase, EC 1.3.1.98
   H+ + NADPH + UDP-N-acetyl-3-O-(1-carboxyvinyl)-D-glucosamine -> NADP+ + UDP-N-acetylmuramate  (cytosol)
   Genes: WP_011219967.1

93. UDP-N-acetylmuramoyl-L-alanine synthetase, EC 6.3.2.8
   L-Alanine + ATP + UDP-N-acetylmuramate -> ADP + H+ + Phosphate + UDP-N-acetylmuramoyl-L-alanine  (cytosol)
   Genes: WP_041394535.1

94. UDP-N-acetylmuramoyl-L-alanyl-D-glutamate synthetase, EC 6.3.2.9
   ATP + D-Glutamate + UDP-N-acetylmuramoyl-L-alanine -> ADP + H+ + Phosphate + UDP-N-acetylmuramoyl-L-alanyl-D-glutamate  (cytosol)
   Genes: WP_011219777.1

95. UDP-N-acetylmuramoyl-L-alanyl-D-glutamyl-meso-2,6-diaminopimelate synthetase, EC 6.3.2.13
   Meso-2,6-Diaminoheptanedioate + ATP + UDP-N-acetylmuramoyl-L-alanyl-D-glutamate -> ADP + H+ + Phosphate + UDP-N-acetylmuramoyl-L-alanyl-D-gamma-glutamyl-meso-2,6-diaminopimelate  (cytosol)
   Genes: WP_011219780.1

96. UTP-glucose-1-phosphate uridylyltransferase (irreversible), EC 2.7.7.9
   D-Glucose 1-phosphate + H+ + UTP -> Diphosphate + UDPglucose  (cytosol)
   Genes: WP_041394448.1

97. UDPglucose 6-dehydrogenase, EC 1.1.1.22
   H2O + 2 NAD+ + UDPglucose -> 3 H+ + 2 NADH + UDP-D-glucuronate  (cytosol)
   Genes: WP_011219314.1 or WP_011219331.1

98. Glutamine-fructose-6-phosphate transaminase, EC 2.6.1.16
   D-Fructose 6-phosphate + L-Glutamine -> D-Glucosamine 6-phosphate + L-Glutamate  (cytosol)
   Genes: WP_011220091.1 or WP_011220239.1

99. Phosphoglucosamine mutase, EC 5.4.2.10
   D-Glucosamine 1-phosphate <-> D-Glucosamine 6-phosphate  (cytosol)

100. Glutamate racemase, EC 5.1.1.3
   D-Glutamate <-> L-Glutamate  (cytosol)
   Genes: WP_041394566.1

101. Myo-inositol 1-phosphatase, EC 3.1.3.25
   H2O + 1D-myo-Inositol 1-phosphate -> Myo-Inositol + Phosphate  (cytosol)
   Genes: WP_011217503.1

102. Phospholipase A (phosphatidylglycerol)
   H2O + 0.02 Phosphatidylglycerol (Ecoli) -> H+ + 0.36 Hexadecanoate (n-C16:0) + 0.07 Hexadecenoate (n-C16:1) + 0.5 Octadecenoate (n-C18:1) + 0.02 Tetradecanoate (n-C14:0) + 0.05 Tetradecenoate (n-C14:1) + 0.02 Acyl-glycerophosphoglycerol (E.coli)  (cytosol)
   Genes: WP_011218041.1

103. Lysophospholipase L (acyl-glycerophosphoglycerol)
   H2O + 0.02 Acyl-glycerophosphoglycerol (E.coli) -> Glycerophosphoglycerol + H+ + 0.36 Hexadecanoate (n-C16:0) + 0.07 Hexadecenoate (n-C16:1) + 0.5 Octadecenoate (n-C18:1) + 0.02 Tetradecanoate (n-C14:0) + 0.05 Tetradecenoate (n-C14:1)  (cytosol)
   Genes: WP_011216954.1

104. Phosphlipase A (phosphatidylethanolamine)
   H2O + 0.02 Phosphatidylethanolamine (ecoli) -> H+ + 0.36 Hexadecanoate (n-C16:0) + 0.07 Hexadecenoate (n-C16:1) + 0.5 Octadecenoate (n-C18:1) + 0.02 Tetradecanoate (n-C14:0) + 0.05 Tetradecenoate (n-C14:1) + 0.02 Acyl-glycerophosphoethanolamine (E.coli)  (cytosol)
   Genes: WP_011218041.1

105. Lysophospholipase L (acyl-glycerophosphoethanolamine)
   H2O + 0.02 Acyl-glycerophosphoethanolamine (E.coli) -> Sn-Glycero-3-phosphoethanolamine + H+ + 0.36 Hexadecanoate (n-C16:0) + 0.07 Hexadecenoate (n-C16:1) + 0.5 Octadecenoate (n-C18:1) + 0.02 Tetradecanoate (n-C14:0) + 0.05 Tetradecenoate (n-C14:1)  (cytosol)
   Genes: WP_011216954.1

106. Undecaprenyl-diphosphatase
   H2O + Undecaprenyl diphosphate -> H+ + Phosphate + Undecaprenyl phosphate  (cytosol)
   Genes: WP_011217225.1 or WP_011218610.1

107. Undecaprenyl phosphate 4-amino-4-deoxy L-arabinose synthase
   Undecaprenyl phosphate + Uridine 5''-diphospho-{beta}-4-deoxy-4-amino-L-arabinose -> Undecaprenyl phosphate-4-amino-4-deoxy-L-arabinose + UDP  (cytosol)
   Genes: WP_011220212.1 or WP_011220832.1

108. Undecaprenyl-diphosphatase (periplasm)
   H2O + Undecaprenyl diphosphate -> H+ + Phosphate + Undecaprenyl phosphate  (extracellular space)
   Genes: WP_011217225.1

Genes: WP_011218488.1, WP_011219558.1, WP_011217936.1, WP_011218580.1, WP_011221168.1, WP_011217938.1, WP_011218703.1, WP_011219315.1, WP_011220203.1, WP_011219278.1, WP_011217937.1, WP_011220214.1, WP_011220997.1, WP_041394313.1, WP_011217495.1, WP_041393945.1, WP_011221863.1, WP_011217819.1, WP_011218889.1, WP_011220093.1, WP_041394448.1, WP_011220091.1, WP_011220239.1, WP_041394566.1, WP_011216954.1, WP_011217503.1, WP_011219778.1, WP_011218041.1, WP_011219780.1, WP_041394538.1, WP_041394825.1, WP_011219777.1, WP_041394535.1, WP_011219967.1, WP_011217225.1, WP_011218610.1, WP_011219314.1, WP_011219331.1, WP_011219779.1, WP_011220212.1, WP_011220832.1

Subsystem: Cell Envelope Biosynthesis